Manes.S051400 targets
Manihot esculenta, PlantRegMap

Method: promoter scan with the factor's binding motif, no further support

Genes with the motif in their promoter (584):
Manes.06G133500 Manes.13G063700 Manes.12G101700 Manes.17G120100 Manes.10G101300 Manes.10G050000 Manes.10G022300 Manes.03G140800 Manes.06G032400 Manes.12G082200 Manes.S008800 Manes.16G077100 Manes.16G032800 Manes.10G040900 Manes.01G243500 Manes.14G023600 Manes.03G152600 Manes.10G148900 Manes.11G110600 Manes.08G033000 Manes.15G010900 Manes.11G049900 Manes.15G156800 Manes.01G007300 Manes.S060300
Manes.02G137900 Manes.12G070600 Manes.14G171700 Manes.03G134200 Manes.10G110100 Manes.09G102500 Manes.12G158400 Manes.15G104600 Manes.09G103900 Manes.03G136700 Manes.07G000300 Manes.08G137500 Manes.18G142900 Manes.07G070400 Manes.18G058200 Manes.09G017800 Manes.01G154200 Manes.04G092000 Manes.S044600 Manes.12G047300 Manes.16G060300 Manes.07G054400 Manes.01G036900 Manes.17G026300 Manes.16G138600
Manes.12G115500 Manes.S016300 Manes.15G164900 Manes.07G018400 Manes.06G085600 Manes.03G008900 Manes.03G136600 Manes.07G089000 Manes.10G085800 Manes.07G050700 Manes.18G041700 Manes.05G170900 Manes.08G066400 Manes.03G197700 Manes.17G111800 Manes.13G065600 Manes.07G073100 Manes.12G088000 Manes.01G033500 Manes.11G033400 Manes.06G093400 Manes.05G008800 Manes.14G138000 Manes.16G100300 Manes.06G063000
Manes.S105300 Manes.17G014900 Manes.02G220000 Manes.12G147600 Manes.15G066000 Manes.11G016400 Manes.06G164200 Manes.09G163200 Manes.13G050100 Manes.01G070100 Manes.17G105300 Manes.14G156700 Manes.15G185800 Manes.02G032700 Manes.14G114600 Manes.07G061600 Manes.18G053100 Manes.17G039400 Manes.10G046000 Manes.11G099600 Manes.17G058400 Manes.12G055200 Manes.04G070900 Manes.10G135000 Manes.03G190700
Manes.05G099100 Manes.05G110400 Manes.S040000 Manes.03G176600 Manes.01G216700 Manes.04G123900 Manes.01G053900 Manes.17G039200 Manes.06G041500 Manes.09G180900 Manes.17G021300 Manes.08G172800 Manes.10G119800 Manes.12G139100 Manes.11G052400 Manes.06G009800 Manes.05G143900 Manes.02G102700 Manes.10G067200 Manes.06G116600 Manes.17G025700 Manes.06G025900 Manes.01G053300 Manes.05G063600 Manes.06G050000
Manes.11G128400 Manes.10G115700 Manes.06G110300 Manes.14G113600 Manes.09G143100 Manes.04G087900 Manes.07G046500 Manes.02G113700 Manes.05G184300 Manes.15G180300 Manes.10G026900 Manes.06G171200 Manes.09G188800 Manes.10G066500 Manes.09G019000 Manes.04G015400 Manes.02G203700 Manes.11G075400 Manes.06G034700 Manes.16G003900 Manes.04G014600 Manes.17G075700 Manes.15G039900 Manes.04G027100 Manes.04G154200
Manes.03G105800 Manes.09G014400 Manes.13G001100 Manes.15G147800 Manes.13G081800 Manes.07G018500 Manes.17G064000 Manes.15G031700 Manes.13G099900 Manes.07G046800 Manes.06G095100 Manes.04G133400 Manes.08G098500 Manes.03G197600 Manes.09G053000 Manes.07G098900 Manes.01G036800 Manes.18G084600 Manes.18G092500 Manes.14G164500 Manes.16G069200 Manes.17G010800 Manes.15G022700 Manes.12G067800 Manes.07G116600
Manes.07G011500 Manes.17G022600 Manes.08G098100 Manes.S080700 Manes.01G029600 Manes.16G043800 Manes.S099100 Manes.17G082100 Manes.02G165000 Manes.18G143000 Manes.14G158900 Manes.13G077800 Manes.08G147200 Manes.16G086400 Manes.07G110200 Manes.10G043800 Manes.03G068400 Manes.08G055600 Manes.S015900 Manes.13G026400 Manes.13G083400 Manes.10G050800 Manes.18G072100 Manes.07G013100 Manes.01G038400
Manes.01G067300 Manes.01G020400 Manes.10G061300 Manes.09G056200 Manes.15G105000 Manes.01G201400 Manes.09G089100 Manes.14G141900 Manes.03G143000 Manes.03G006300 Manes.06G005400 Manes.02G088600 Manes.16G006300 Manes.18G012200 Manes.17G054700 Manes.01G090300 Manes.16G097600 Manes.10G057400 Manes.05G182300 Manes.08G153000 Manes.12G010000 Manes.02G005600 Manes.09G163800 Manes.13G037100 Manes.08G166400
Manes.17G105400 Manes.06G117900 Manes.18G119500 Manes.09G178900 Manes.11G130500 Manes.S080300 Manes.16G071400 Manes.11G014400 Manes.03G179500 Manes.01G023300 Manes.01G213000 Manes.02G200400 Manes.12G138100 Manes.03G015100 Manes.14G016200 Manes.03G074700 Manes.05G172700 Manes.09G134400 Manes.11G080300 Manes.09G118100 Manes.08G047100 Manes.14G135900 Manes.07G051800 Manes.02G002100 Manes.18G123300
Manes.17G113100 Manes.01G236400 Manes.04G111900 Manes.13G037500 Manes.13G144800 Manes.15G176100 Manes.03G114700 Manes.02G180500 Manes.06G080600 Manes.05G162600 Manes.05G040800 Manes.12G110000 Manes.06G019600 Manes.12G028400 Manes.01G094200 Manes.10G119600 Manes.15G106900 Manes.06G031300 Manes.02G003800 Manes.02G076000 Manes.12G066900 Manes.02G098800 Manes.17G039000 Manes.07G111000 Manes.10G122300
Manes.05G042500 Manes.04G029600 Manes.16G062200 Manes.01G219200 Manes.03G161600 Manes.01G005200 Manes.01G218400 Manes.13G078700 Manes.14G067800 Manes.14G137900 Manes.05G082700 Manes.05G161700 Manes.09G043700 Manes.02G149900 Manes.15G095600 Manes.11G155700 Manes.10G116200 Manes.08G028900 Manes.01G259800 Manes.02G223700 Manes.05G050800 Manes.05G172100 Manes.13G087100 Manes.17G114000 Manes.15G019100
Manes.05G002800 Manes.02G168900 Manes.11G023500 Manes.13G025400 Manes.16G083100 Manes.03G165200 Manes.01G087300 Manes.13G100800 Manes.17G029800 Manes.04G064100 Manes.03G108100 Manes.12G016500 Manes.17G055400 Manes.05G032900 Manes.02G056800 Manes.06G160100 Manes.03G200700 Manes.07G093800 Manes.09G183500 Manes.07G098500 Manes.15G026100 Manes.01G219300 Manes.14G048300 Manes.09G162400 Manes.S107600
Manes.S093900 Manes.S067100 Manes.08G098200 Manes.06G027200 Manes.01G195000 Manes.07G107500 Manes.18G055200 Manes.02G075900 Manes.01G201300 Manes.09G002700 Manes.07G011300 Manes.12G101300 Manes.10G011500 Manes.11G110700 Manes.18G082300 Manes.08G075700 Manes.18G142200 Manes.10G092400 Manes.15G004300 Manes.07G019500 Manes.09G033200 Manes.04G096600 Manes.01G005900 Manes.05G023700 Manes.07G026900
Manes.02G216400 Manes.09G054900 Manes.16G057600 Manes.08G140300 Manes.16G112600 Manes.18G049200 Manes.02G136800 Manes.16G129500 Manes.06G086800 Manes.14G050900 Manes.15G024500 Manes.05G177300 Manes.05G000200 Manes.11G014600 Manes.15G071500 Manes.02G125700 Manes.06G047300 Manes.02G195800 Manes.02G139200 Manes.08G149400 Manes.09G141700 Manes.14G171800 Manes.01G225500 Manes.16G105700 Manes.13G021900
Manes.18G123600 Manes.03G190200 Manes.03G017500 Manes.12G106600 Manes.01G179300 Manes.10G001400 Manes.04G152800 Manes.07G100400 Manes.05G110700 Manes.12G124000 Manes.S033500 Manes.03G003600 Manes.S053700 Manes.05G066400 Manes.05G025300 Manes.14G136100 Manes.09G105300 Manes.04G072500 Manes.16G062800 Manes.S054200 Manes.01G087900 Manes.09G126600 Manes.01G260500 Manes.S029900 Manes.06G108900
Manes.05G197000 Manes.15G158600 Manes.01G029000 Manes.10G092500 Manes.05G205500 Manes.16G087800 Manes.04G014500 Manes.17G122900 Manes.14G096200 Manes.07G131500 Manes.02G064400 Manes.02G206400 Manes.06G159100 Manes.02G202400 Manes.02G225700 Manes.07G051000 Manes.14G045100 Manes.01G016000 Manes.16G077400 Manes.11G033300 Manes.03G032000 Manes.04G023700 Manes.03G078900 Manes.02G187700 Manes.05G102400
Manes.06G017200 Manes.09G119400 Manes.01G125100 Manes.03G135000 Manes.07G025700 Manes.08G053000 Manes.02G154000 Manes.14G142900 Manes.02G077900 Manes.14G152600 Manes.10G055200 Manes.05G072200 Manes.14G081500 Manes.08G013700 Manes.05G136400 Manes.14G155100 Manes.13G104800 Manes.01G176900 Manes.11G077500 Manes.06G106800 Manes.02G069200 Manes.10G026200 Manes.02G223800 Manes.16G063600 Manes.01G162300
Manes.01G021800 Manes.04G075000 Manes.13G084000 Manes.16G038600 Manes.18G095300 Manes.06G171100 Manes.08G065800 Manes.11G032100 Manes.05G104600 Manes.01G165700 Manes.04G056600 Manes.04G122800 Manes.08G114400 Manes.03G080500 Manes.03G026000 Manes.08G094900 Manes.12G077900 Manes.04G109300 Manes.06G164700 Manes.17G066600 Manes.06G170700 Manes.05G162400 Manes.09G022700 Manes.07G074600 Manes.07G043400
Manes.S057700 Manes.09G107300 Manes.18G044300 Manes.10G092600 Manes.S099300 Manes.13G079400 Manes.06G031900 Manes.13G125100 Manes.13G042800 Manes.13G136200 Manes.03G143600 Manes.04G134800 Manes.18G123700 Manes.08G153200 Manes.01G006600 Manes.10G079700 Manes.04G106800 Manes.02G186200 Manes.03G115200 Manes.11G115700 Manes.12G122400 Manes.10G027900 Manes.08G088400 Manes.05G187600 Manes.12G136700
Manes.06G170800 Manes.12G049200 Manes.07G035200 Manes.15G166300 Manes.06G130100 Manes.16G066900 Manes.12G082400 Manes.09G007900 Manes.09G107200 Manes.S008900 Manes.07G074500 Manes.05G147900 Manes.03G161700 Manes.14G054600 Manes.11G159700 Manes.15G157700 Manes.11G028600 Manes.10G130900 Manes.01G186400 Manes.17G120000 Manes.01G136700 Manes.01G177300 Manes.10G049800 Manes.06G123800 Manes.01G016100
Manes.06G164100 Manes.S071800 Manes.09G097700 Manes.01G251600 Manes.13G024100 Manes.10G064600 Manes.07G077900 Manes.15G134200 Manes.11G140100 Manes.08G073800 Manes.15G063200 Manes.17G063100 Manes.16G079100 Manes.08G098600 Manes.06G017100 Manes.05G138800 Manes.02G083600 Manes.02G064300 Manes.05G113100 Manes.06G131400 Manes.02G186600 Manes.S088900 Manes.05G207800 Manes.01G015800 Manes.09G114200
Manes.02G154800 Manes.15G022800 Manes.07G007100 Manes.03G163000 Manes.09G059100 Manes.09G154700 Manes.07G066300 Manes.09G066200 Manes.S074900 Manes.05G198400 Manes.03G071000 Manes.11G092000 Manes.12G096100 Manes.10G072000 Manes.02G013900 Manes.02G034400 Manes.01G033000 Manes.05G177000 Manes.10G010700 Manes.14G118600 Manes.06G104600 Manes.13G152900 Manes.06G024600 Manes.14G131000 Manes.03G056200
Manes.14G152900 Manes.09G023900 Manes.15G045000 Manes.02G153900 Manes.10G073200 Manes.03G110100 Manes.01G097100 Manes.11G001400 Manes.10G116700
